A KEGG organism pathway
Organism: Sphingomonas sinipercae (Prokaryotes > Bacteria > Alphaproteobacteria > Sphingomonas)
Derived from the reference map by orthology, which does not show that the pathway is active here.

[Reaction sequence 1]
Step 1: L-Aspartate => Iminoaspartate. L-Aspartate + Oxygen <=> Iminoaspartate + Hydrogen peroxide (R00481, EC 1.4.3.16). Catalysed by L-aspartate oxidase: nadB (G7078_01490).
Step 2: Iminoaspartate => Quinolinate. Quinolinate + 2 H2O + Orthophosphate <=> Iminoaspartate + Glycerone phosphate (R04292, EC 2.5.1.72). Catalysed by quinolinate synthase: nadA (G7078_05875).
Step 3: Quinolinate => Nicotinate D-ribonucleotide. Nicotinate D-ribonucleotide + Diphosphate + CO2 <=> Quinolinate + 5-Phospho-alpha-D-ribose 1-diphosphate (R03348, EC 2.4.2.19). Catalysed by nicotinate-nucleotide pyrophosphorylase (carboxylating): nadC (G7078_04635).
Step 4: Nicotinate D-ribonucleotide <=> Deamino-NAD+. ATP + Nicotinate D-ribonucleotide <=> Diphosphate + Deamino-NAD+ (R03005, EC 2.7.7.18). Catalysed by nicotinate-nucleotide adenylyltransferase: G7078_10505.
Step 5: Deamino-NAD+ => NAD+. ATP + Deamino-NAD+ + Ammonia <=> AMP + Diphosphate + NAD+ (R00189, EC 6.3.1.5). Catalysed by NAD+ synthase: G7078_01085.

[Further reactions]
- Succinate semialdehyde => Succinate. Succinate semialdehyde + NAD+ + H2O <=> Succinate + NADH + H+ (R00713, EC 1.2.1.16). Catalysed by succinate-semialdehyde dehydrogenase / glutarate-semialdehyde dehydrogenase: G7078_05320.
- Succinate semialdehyde => Succinate. Succinate semialdehyde + NADP+ + H2O <=> Succinate + NADPH + H+ (R00714, EC 1.2.1.16, 1.2.1.79). Catalysed by succinate-semialdehyde dehydrogenase / glutarate-semialdehyde dehydrogenase: G7078_05320.
- Nicotinate D-ribonucleotide => Nicotinate D-ribonucleoside. Nicotinate D-ribonucleotide + H2O <=> Nicotinate D-ribonucleoside + Orthophosphate (R03346, EC 3.1.3.5). Catalysed by 5'-nucleotidase: G7078_03630; 5'/3'-nucleotidase: surE (G7078_06440).
- Deamino-NAD+ => Nicotinate D-ribonucleotide. Deamino-NAD+ + H2O <=> AMP + Nicotinate D-ribonucleotide (R03004, EC 3.6.1.9). Catalysed by nucleoside triphosphate diphosphatase: mazG (G7078_06660).
- NAD+ => Nicotinamide D-ribonucleotide. NAD+ + H2O <=> AMP + Nicotinamide D-ribonucleotide (R00103, EC 3.6.1.9). Catalysed by nucleoside triphosphate diphosphatase: mazG.
- Nicotinamide D-ribonucleotide <=> NAD+. ATP + Nicotinamide D-ribonucleotide <=> Diphosphate + NAD+ (R00137, EC 2.7.7.18). Catalysed by nicotinate-nucleotide adenylyltransferase: G7078_10505.
- NAD+ => NADP+. ATP + NAD+ <=> ADP + NADP+ (R00104, EC 2.7.1.23). Catalysed by NAD+ kinase: G7078_07900.
- NAD+ => Nicotinamide. NAD+ + Histone N6-acetyl-L-lysine + H2O <=> Nicotinamide + Histone-L-lysine + O-Acetyl-ADP-ribose + H+ (R10633, EC 2.3.1.286). Catalysed by NAD-dependent protein deacetylase/lipoamidase: G7078_05750.
- NAD+ => Nicotinamide. NAD+ + Protein N6-acetyl-L-lysine + H2O <=> Nicotinamide + Protein lysine + O-Acetyl-ADP-ribose + H+ (R10634, EC 2.3.1.286). Catalysed by NAD-dependent protein deacetylase/lipoamidase: G7078_05750.
- NAD+ <=> NADP+. NADPH + NAD+ + H+ <=> NADP+ + NADH + H+ (R13176, EC 7.1.1.1). Catalysed by proton-translocating NAD(P)+ transhydrogenase subunit alpha: G7078_06105, G7078_06405; proton-translocating NAD(P)+ transhydrogenase subunit beta: G7078_06110.
- Nicotinamide D-ribonucleotide => Nicotinate D-ribonucleotide. Nicotinamide D-ribonucleotide + H2O <=> Nicotinate D-ribonucleotide + Ammonia (R02322, EC 3.5.1.42). Catalysed by nicotinamide-nucleotide amidase: G7078_06625.
- Nicotinamide D-ribonucleotide => Nicotinamide-beta-riboside. Nicotinamide D-ribonucleotide + H2O <=> Nicotinamide-beta-riboside + Orthophosphate (R02323, EC 3.1.3.5). Catalysed by 5'-nucleotidase: G7078_03630; 5'/3'-nucleotidase: surE.

The pathway described above: Nicotinate and nicotinamide metabolism - Sphingomonas sinipercae
KEGG pathway ssin00760
Class: Metabolism > Metabolism of cofactors and vitamins

[Modules complete in this genome]
- NAD biosynthesis, aspartate => quinolinate => NAD (M00115)
